Organism: Thermomonospora umbrina. Proteins placed by automatic annotation (unreviewed entries).

Sub-pathway: L-histidine from 5-phospho-alpha-D-ribose 1-diphosphate
Step 1 of 9: ATP phosphoribosyltransferase (EC 2.4.2.17). Genes: hisG (DFJ69_5120, A0A3D9SVJ2)
  1-(5-phospho-beta-D-ribosyl)-ATP + diphosphate = 5-phospho-alpha-D-ribose 1-diphosphate + ATP [RHEA:18473]
Step 3 of 9: phosphoribosyl-AMP cyclohydrolase (EC 3.5.4.19); phosphoribosyl-ATP diphosphatase (EC 3.6.1.31). Genes: hisI (DFJ69_5265, A0A3D9SUV7)
  1-(5-phospho-beta-D-ribosyl)-5'-AMP + H2O = 1-(5-phospho-beta-D-ribosyl)-5-[(5-phospho-beta-D-ribosylamino)methylideneamino]imidazole-4-carboxamide [RHEA:20049]
  1-(5-phospho-beta-D-ribosyl)-ATP + H2O = 1-(5-phospho-beta-D-ribosyl)-5'-AMP + diphosphate + H(+) [RHEA:22828]
Step 4 of 9: 1-(5-phosphoribosyl)-5-[(5-phosphoribosylamino)methylideneamino]imidazole-4-carboxamide isomerase (EC 5.3.1.16). Genes: hisA (DFJ69_5252, A0A3D9SUX4)
  1-(5-phospho-beta-D-ribosyl)-5-[(5-phospho-beta-D-ribosylamino)methylideneamino]imidazole-4-carboxamide = 5-[(5-phospho-1-deoxy-D-ribulos-1-ylimino)methylamino]-1-(5-phospho-beta-D-ribosyl)imidazole-4-carboxamide [RHEA:15469]
Step 5 of 9: imidazole glycerol-phosphate synthase (EC 4.3.2.10). Genes: DFJ69_5254 (A0A3D9SVB8)
  5-[(5-phospho-1-deoxy-D-ribulos-1-ylimino)methylamino]-1-(5-phospho-beta-D-ribosyl)imidazole-4-carboxamide + L-glutamine = D-erythro-1-(imidazol-4-yl)glycerol 3-phosphate + 5-amino-1-(5-phospho-beta-D-ribosyl)imidazole-4-carboxamide + L-glutamate + H(+) [RHEA:24793]
Step 5 of 9: imidazole glycerol-phosphate synthase (EC 4.3.2.10); glutaminase (EC 3.5.1.2). Genes: hisH (DFJ69_5251, A0A3D9T3A2)
  5-[(5-phospho-1-deoxy-D-ribulos-1-ylimino)methylamino]-1-(5-phospho-beta-D-ribosyl)imidazole-4-carboxamide + L-glutamine = D-erythro-1-(imidazol-4-yl)glycerol 3-phosphate + 5-amino-1-(5-phospho-beta-D-ribosyl)imidazole-4-carboxamide + L-glutamate + H(+) [RHEA:24793]
  L-glutamine + H2O = L-glutamate + NH4(+) [RHEA:15889]
Step 6 of 9: imidazoleglycerol-phosphate dehydratase (EC 4.2.1.19). Genes: hisB (DFJ69_5249, A0A3D9T082)
  D-erythro-1-(imidazol-4-yl)glycerol 3-phosphate = 3-(imidazol-4-yl)-2-oxopropyl phosphate + H2O [RHEA:11040]
Step 7 of 9: histidinol-phosphate transaminase (EC 2.6.1.9). Genes: hisC (DFJ69_5248, A0A3D9SUV0)
  L-histidinol phosphate + 2-oxoglutarate = 3-(imidazol-4-yl)-2-oxopropyl phosphate + L-glutamate [RHEA:23744]
Step 8 of 9: histidinol-phosphatase (EC 3.1.3.15). Genes: DFJ69_4289 (A0A3D9T4Q6)
  L-histidinol phosphate + H2O = L-histidinol + phosphate [RHEA:14465]
Step 9 of 9: histidinol dehydrogenase (EC 1.1.1.23). Genes: hisD (DFJ69_5247, A0A3D9T7I1)
  L-histidinol + 2 NAD(+) + H2O = L-histidine + 2 NADH + 3 H(+) [RHEA:20641]

Pathway: L-histidine biosynthesis (amino-acid biosynthesis) in Thermomonospora umbrina.
